Organism: Jeotgalicoccus saudimassiliensis. Proteins placed by automatic annotation (unreviewed entries).

Sub-pathway: L-homoserine from L-aspartate
Step 1 of 3: aspartate kinase (EC 2.7.2.4). Genes: yclM (BN1048_00702, A0A078M0Z8)
  L-aspartate + ATP = 4-phospho-L-aspartate + ADP [RHEA:23776]
Step 2 of 3: aspartate-semialdehyde dehydrogenase (EC 1.2.1.11). Genes: asd (BN1048_00925, A0A078M6P7)
  L-aspartate 4-semialdehyde + phosphate + NADP(+) = 4-phospho-L-aspartate + NADPH + H(+) [RHEA:24284]
Step 3 of 3: homoserine dehydrogenase (EC 1.1.1.3). Genes: hom (BN1048_00703, A0A078M3L9)
  L-homoserine + NADP(+) = L-aspartate 4-semialdehyde + NADPH + H(+) [RHEA:15761]

Sub-pathway: O-acetyl-L-homoserine from L-homoserine
Step 1 of 1: homoserine O-acetyltransferase (EC 2.3.1.31). Genes: metA (BN1048_01396, A0A078M5J1)
  L-homoserine + acetyl-CoA = O-acetyl-L-homoserine + CoA [RHEA:13701]

Pathway: L-methionine biosynthesis via de novo pathway (amino-acid biosynthesis) in Jeotgalicoccus saudimassiliensis.
